# Other glycan degradation - Yersinia ruckeri YRB
KEGG pathway yru00511
Organism: Yersinia ruckeri YRB (Prokaryotes > Bacteria > Enterobacteria > Yersinia)
Genes are placed on KEGG's reference pathway by orthology. The organism may not use every step.
Class: Metabolism > Glycan biosynthesis and metabolism

[Genes]
* BD65_725: glycosyl hydrolases 2 family protein [K01190; EC 3.2.1.23]
* chb (BD65_3001): chitobiase [K12373; EC 3.2.1.52]
* BD65_2947: glycosyl hydrolases 2 family protein [K01192; EC 3.2.1.25]
